Clusters of the STRING functional association network
Organism: Daphnia magna

DNA recombination and repair protein Rad51-like, C-terminal, and DNA helicase, ATP-dependent, RecQ type: EOG090X0906, APZ42_015316, APZ42_017973, APZ42_026407, APZ42_020612, APZ42_034515, APZ42_034246, APZ42_023583, APZ42_022104, APZ42_016194
VxPx cargo-targeting to cilium, and RAB geranylgeranylation: APZ42_025679, APZ42_020739, APZ42_011304, APZ42_024543, APZ42_015382, APZ42_020662, APZ42_013191, APZ42_023138, APZ42_016674, APZ42_026719, EOG090X01NK, APZ42_032305, APZ42_023015, APZ42_021841, APZ42_013394, APZ42_018623, APZ42_015147, APZ42_021219, APZ42_019259, APZ42_019813, APZ42_012229, APZ42_015118, APZ42_013174, APZ42_012097, APZ42_000581, APZ42_033099, APZ42_033016, APZ42_032743, APZ42_030282, APZ42_029493, APZ42_029101, APZ42_025034, APZ42_024781, APZ42_024308, APZ42_022230, APZ42_019771, APZ42_018802, APZ42_018396
DNA recombination and repair protein Rad51-like, C-terminal: EOG090X0906, APZ42_015316, APZ42_017973, APZ42_026407, APZ42_022104
VxPx cargo-targeting to cilium, and RAB geranylgeranylation: APZ42_011304, APZ42_024543, APZ42_015382, APZ42_013191, APZ42_016674, APZ42_026719, EOG090X01NK, APZ42_032305, APZ42_023015, APZ42_021841, APZ42_013394, APZ42_018623, APZ42_015147, APZ42_021219, APZ42_019259, APZ42_019813, APZ42_012229, APZ42_013174, APZ42_012097, APZ42_000581, APZ42_033099, APZ42_033016, APZ42_032743, APZ42_030282, APZ42_029493, APZ42_029101, APZ42_025034, APZ42_024781, APZ42_024308, APZ42_022230, APZ42_019771, APZ42_018802, APZ42_018396
DNA helicase, UvrD/REP type, and RecQ zinc-binding: APZ42_018703, APZ42_028758, APZ42_022372, APZ42_002389, APZ42_031140
BRCT domain superfamily, and Sensing of DNA Double Strand Breaks: APZ42_034386, APZ42_031507, APZ42_017653, APZ42_022277, APZ42_026490, APZ42_015744, APZ42_014340, APZ42_013658, APZ42_030443, APZ42_027254, APZ42_021373, APZ42_019611, APZ42_019144, APZ42_018837, APZ42_018195
Mixed, incl. Mre11 complex, and Negative regulation of fatty acid metabolic process: APZ42_034386, APZ42_031507, APZ42_017653, APZ42_014340, APZ42_030443, APZ42_021373, APZ42_019611, APZ42_018195
VxPx cargo-targeting to cilium, and RAB geranylgeranylation: APZ42_011304, APZ42_024543, APZ42_015382, APZ42_013191, APZ42_026719, EOG090X01NK, APZ42_013394, APZ42_015147, APZ42_019259, APZ42_019813, APZ42_012229, APZ42_013174, APZ42_012097, APZ42_000581, APZ42_033099, APZ42_033016, APZ42_032743, APZ42_030282, APZ42_029101, APZ42_025034, APZ42_024781, APZ42_024308, APZ42_022230, APZ42_019771, APZ42_018396
Meiotic DNA double-strand break processing, and Regulation of B cell mediated immunity: APZ42_022277, APZ42_026490, APZ42_015744, APZ42_013658, APZ42_019144
Exocyst, and Contractile ring contraction: APZ42_011304, APZ42_024543, APZ42_015382, APZ42_026719, EOG090X01NK, APZ42_013394, APZ42_015147, APZ42_019813, APZ42_012229, APZ42_013174, APZ42_000581, APZ42_033099, APZ42_033016, APZ42_032743, APZ42_030282, APZ42_025034, APZ42_022230, APZ42_018396
Exocyst, and Gtr1/RagA G protein conserved region: APZ42_011304, APZ42_015382, APZ42_026719, EOG090X01NK, APZ42_013394, APZ42_015147, APZ42_013174, APZ42_000581, APZ42_032743, APZ42_025034, APZ42_022230, APZ42_018396
Translesion synthesis, and Zeta DNA polymerase complex: APZ42_022872, APZ42_000799, APZ42_033744, APZ42_025958, APZ42_017915, APZ42_018008
Mismatched DNA binding: APZ42_018134, APZ42_020348, APZ42_003546, APZ42_022568, APZ42_002456, APZ42_027089, APZ42_016097, APZ42_015154, APZ42_014126, APZ42_013450, APZ42_010420, APZ42_009018, APZ42_008910, APZ42_006686, APZ42_002682, APZ42_034567, APZ42_033019, APZ42_032246, APZ42_030264, APZ42_021543, APZ42_020057, APZ42_020063
Mismatched DNA binding: APZ42_018134, APZ42_020348, APZ42_003546, APZ42_022568, APZ42_002456, APZ42_016097, APZ42_015154, APZ42_014126, APZ42_013450, APZ42_010420, APZ42_009018, APZ42_006686, APZ42_033019, APZ42_030264, APZ42_021543, APZ42_020057, APZ42_020063
DNA mismatch repair MutS family, and DNA mismatch repair protein MutL/Mlh/Pms: APZ42_018134, APZ42_020348, APZ42_022568, APZ42_016097, APZ42_015154, APZ42_014126, APZ42_033019, APZ42_030264, APZ42_021543, APZ42_020057, APZ42_020063
MutLalpha complex, and MutSalpha complex: APZ42_020348, APZ42_022568, APZ42_016097, APZ42_015154, APZ42_020063
Exocyst: APZ42_015382, EOG090X01NK, APZ42_013394, APZ42_015147, APZ42_025034, APZ42_022230, APZ42_018396
Mixed, incl. Nonhomologous end joining complex, and DNA topoisomerase activity: APZ42_015155, APZ42_022302, APZ42_032643, APZ42_012372, APZ42_032559, APZ42_026453, APZ42_013802, APZ42_013620, APZ42_011389, APZ42_002600, APZ42_002227, APZ42_025065, APZ42_024441, APZ42_023167, APZ42_018475, APZ42_016347
Nonhomologous end joining complex: APZ42_012372, APZ42_032559, APZ42_013620, APZ42_023167, APZ42_018475
DNA topoisomerase I, and DNA topoisomerase, type IIA, domain A: APZ42_015155, APZ42_032643, APZ42_002227, APZ42_025065, APZ42_024441, APZ42_016347
Mixed, incl. Fanconi Anemia Pathway, and UV-damage excision repair: APZ42_030711, APZ42_023955, APZ42_020766, APZ42_018399, APZ42_022575, APZ42_027891, APZ42_023093, APZ42_015088, APZ42_021874, APZ42_020665, APZ42_007291, APZ42_001691, APZ42_015463, APZ42_013687, APZ42_012881, APZ42_005551, APZ42_002870, APZ42_001803, APZ42_001693, APZ42_001563, APZ42_001398, APZ42_001081, APZ42_033659, APZ42_032146, APZ42_031912, APZ42_031022, APZ42_030791, APZ42_028370, APZ42_025423, APZ42_025178, APZ42_020319, APZ42_020119, APZ42_018561, APZ42_018101, APZ42_017619, APZ42_017690, APZ42_016666
Fanconi Anemia Pathway, and UV-damage excision repair: APZ42_023955, APZ42_020766, APZ42_018399, APZ42_022575, APZ42_023093, APZ42_015088, APZ42_021874, APZ42_015463, APZ42_013687, APZ42_005551, APZ42_002870, APZ42_001803, APZ42_001563, APZ42_001081, APZ42_031912, APZ42_031022, APZ42_030791, APZ42_028370, APZ42_025423, APZ42_025178, APZ42_018561, APZ42_018101
Fanconi anaemia nuclear complex, and DNA polymerase binding: APZ42_023955, APZ42_020766, APZ42_023093, APZ42_021874, APZ42_013687, APZ42_001563, APZ42_028370, APZ42_025423
ERCC4 domain, and ERCC4-ERCC1 complex: APZ42_022575, APZ42_015088, APZ42_015463, APZ42_001803, APZ42_031912, APZ42_031022
Mixed, incl. Positive regulation of Rho protein signal transduction, and WSC domain: APZ42_030711, APZ42_027891, APZ42_007291, APZ42_001691, APZ42_012881, APZ42_001693, APZ42_033659, APZ42_032146, APZ42_020319, APZ42_017619, APZ42_016666
WSC domain, and Positive regulation of Rho protein signal transduction: APZ42_030711, APZ42_001691, APZ42_012881, APZ42_032146, APZ42_017619, APZ42_016666
Base-excision repair, and POLB-Dependent Long Patch Base Excision Repair: APZ42_034343, APZ42_021781, APZ42_012484, APZ42_028947, NTH1, APZ42_014238, APZ42_000307, APZ42_020645, APZ42_006476, APZ42_011380, APZ42_015561, APZ42_013810, APZ42_010116, APZ42_003939, APZ42_003517, APZ42_003050, APZ42_003027, APZ42_031251, APZ42_027841, APZ42_024555, APZ42_024150, APZ42_023717, APZ42_022527, APZ42_019004, APZ42_018267, APZ42_016995, APZ42_016503
Base-excision repair: APZ42_021781, APZ42_012484, NTH1, APZ42_000307, APZ42_006476, APZ42_015561, APZ42_013810, APZ42_010116, APZ42_003939, APZ42_003517, APZ42_003027, APZ42_027841, APZ42_024555, APZ42_024150, APZ42_023717, APZ42_022527, APZ42_018267, APZ42_016503
Base-excision repair: APZ42_021781, APZ42_012484, NTH1, APZ42_015561, APZ42_013810, APZ42_003027, APZ42_024555, APZ42_024150, APZ42_023717, APZ42_022527, APZ42_018267, APZ42_016503
Helix-hairpin-helix motif, and Double-stranded DNA 3-5 exodeoxyribonuclease activity: NTH1, APZ42_024555, APZ42_024150, APZ42_023717, APZ42_022527, APZ42_018267
APEX1-Independent Resolution of AP Sites via the Single Nucleotide Replacement Pathway, and DNA polymerase lambda lyase domain superfamily: APZ42_021781, APZ42_012484, APZ42_015561, APZ42_013810, APZ42_016503
POLB-Dependent Long Patch Base Excision Repair: APZ42_034343, APZ42_014238, APZ42_020645, APZ42_019004, APZ42_016995
Mixed, incl. Exonuclease, RNase T/DNA polymerase III, and RNA-DNA hybrid ribonuclease activity: APZ42_021142, APZ42_015741, APZ42_029517, PAN3, APZ42_020546, APZ42_026784, APZ42_021851, APZ42_021137, APZ42_003316, APZ42_002118, APZ42_015751, APZ42_015760, APZ42_013906, APZ42_010993, APZ42_010732, APZ42_004581, APZ42_001907, APZ42_001217, APZ42_033508, APZ42_028692, APZ42_028100, APZ42_026501, APZ42_026487, APZ42_024123, APZ42_018070
Mixed, incl. RNA-DNA hybrid ribonuclease activity, and Exonuclease, RNase T/DNA polymerase III: APZ42_021142, APZ42_015741, APZ42_029517, APZ42_026784, APZ42_021851, APZ42_003316, APZ42_002118, APZ42_015751, APZ42_010993, APZ42_010732, APZ42_004581, APZ42_001907, APZ42_001217, APZ42_028692, APZ42_028100, APZ42_026501, APZ42_024123, APZ42_018070
Mixed, incl. DNA polymerase A, and Three-prime repair exonuclease 1/2: APZ42_021142, APZ42_026784, APZ42_021851, APZ42_002118, APZ42_010993, APZ42_010732, APZ42_004581, APZ42_001907, APZ42_001217, APZ42_028692, APZ42_028100, APZ42_026501, APZ42_024123
DNA polymerase A, and Three-prime repair exonuclease 1/2: APZ42_021142, APZ42_002118, APZ42_010993, APZ42_001217, APZ42_028692, APZ42_024123
Mixed, incl. FIP domain , and 1-phosphatidylinositol 4-kinase activity: APZ42_024543, APZ42_012229, APZ42_033099, APZ42_033016, APZ42_030282
RNA exonuclease 1-like, exonuclease domain, and PAN complex: PAN3, APZ42_020546, APZ42_021137, APZ42_015760, APZ42_013906, APZ42_033508, APZ42_026487
Telomere Extension By Telomerase: APZ42_008990, APZ42_003917, APZ42_009510, APZ42_001095, APZ42_028964, APZ42_010552, APZ42_010213, APZ42_007962, APZ42_007809, APZ42_007613, APZ42_006600, APZ42_006229, APZ42_005910, APZ42_005361, APZ42_005078, APZ42_004719, APZ42_004364, APZ42_033561, APZ42_033406, APZ42_032107, APZ42_030084, APZ42_029230, APZ42_028884, APZ42_026140
Telomere Extension By Telomerase: APZ42_009510, APZ42_001095, APZ42_028964, APZ42_007962, APZ42_007809, APZ42_005361, APZ42_004719, APZ42_004364, APZ42_033561, APZ42_033406, APZ42_030084, APZ42_029230
